A KEGG organism pathway
Organism: Capra hircus (goat) (Eukaryotes > Animals > Mammals > Artiodactyla)
Genes are placed on KEGG's reference pathway by orthology. The organism may not use every step.

Reaction sequence 1:
1. L-Tryptophan => L-Formylkynurenine. L-Tryptophan + Oxygen <=> L-Formylkynurenine (R00678, EC 1.13.11.11, 1.13.11.52). Catalysed by tryptophan 2,3-dioxygenase: TDO2 (102169404); indoleamine 2,3-dioxygenase: IDO1 (102184119), IDO2 (102184590).
2. L-Formylkynurenine => L-Kynurenine. L-Formylkynurenine + H2O <=> Formate + L-Kynurenine (R01959, EC 3.5.1.9). Catalysed by arylformamidase: AFMID (102180346).
3. L-Kynurenine => 3-Hydroxy-L-kynurenine. L-Kynurenine + Oxygen + NADPH + H+ <=> 3-Hydroxy-L-kynurenine + NADP+ + H2O (R01960, EC 1.14.13.9). Catalysed by kynurenine 3-monooxygenase: KMO (102188698).
4. 3-Hydroxy-L-kynurenine => 3-Hydroxyanthranilate. 3-Hydroxy-L-kynurenine + H2O <=> 3-Hydroxyanthranilate + L-Alanine (R02668, EC 3.7.1.3). Catalysed by kynureninase: KYNU (102191655).
5. 3-Hydroxyanthranilate => 2-Amino-3-carboxymuconate semialdehyde. 3-Hydroxyanthranilate + Oxygen <=> 2-Amino-3-carboxymuconate semialdehyde (R02665, EC 1.13.11.6). Catalysed by 3-hydroxyanthranilate 3,4-dioxygenase: HAAO (102187775).
6. 2-Amino-3-carboxymuconate semialdehyde => 2-Aminomuconate semialdehyde. 2-Amino-3-carboxymuconate semialdehyde <=> 2-Aminomuconate semialdehyde + CO2 (R04323, EC 4.1.1.45). Catalysed by aminocarboxymuconate-semialdehyde decarboxylase: ACMSD (102173893).
7. 2-Aminomuconate semialdehyde => 2-Aminomuconate. 2-Aminomuconate semialdehyde + NAD+ + H2O <=> 2-Aminomuconate + H+ + NADH (R03889, EC 1.2.1.32). Catalysed by aminomuconate-semialdehyde dehydrogenase: ALDH8A1 (102177720).

Reaction sequence 2:
1. L-Tryptophan => 5-Hydroxy-L-tryptophan. Tetrahydrobiopterin + L-Tryptophan + Oxygen <=> 5-Hydroxy-L-tryptophan + Dihydrobiopterin + H2O (R01814, EC 1.14.16.4). Catalysed by tryptophan 5-monooxygenase: TPH2 (102174722), TPH1 (102184739).
2. 5-Hydroxy-L-tryptophan => Serotonin. 5-Hydroxy-L-tryptophan <=> Serotonin + CO2 (R02701, EC 4.1.1.28). Catalysed by aromatic-L-amino-acid/L-tryptophan decarboxylase: DDC (102169726).
3. Serotonin => N-Acetylserotonin. Acetyl-CoA + Serotonin <=> CoA + N-Acetylserotonin (R02911, EC 2.3.1.87). Catalysed by arylalkylamine N-acetyltransferase: AANAT (100860947), AANAT (102190991).
4. N-Acetylserotonin => Melatonin. S-Adenosyl-L-methionine + N-Acetylserotonin <=> S-Adenosyl-L-homocysteine + Melatonin (R03130, EC 2.1.1.4). Catalysed by acetylserotonin O-methyltransferase: ASMT (100861249).

Further reactions:
  L-Tryptophan => Tryptamine. L-Tryptophan <=> Tryptamine + CO2 (R00685, EC 4.1.1.105, 4.1.1.28). Catalysed by aromatic-L-amino-acid/L-tryptophan decarboxylase: DDC.
  3-Hydroxyanthranilate => Cinnavalininate. 2 3-Hydroxyanthranilate + 4 Oxygen <=> Cinnavalininate + 2 Superoxide + 2 Hydrogen peroxide + 2 H+ (R02670, EC 1.11.1.6). Catalysed by catalase: CAT (100860855).
  Indole-3-acetaldehyde => Indole-3-acetate. Indole-3-acetaldehyde + NAD+ + H2O <=> Indole-3-acetate + NADH + H+ (R02678, EC 1.2.1.3). Catalysed by aldehyde dehydrogenase (NAD+): ALDH16A1 (102169617), ALDH2 (102170543), ALDH1B1 (102184718), ALDH3A2 (102189519); aldehyde dehydrogenase family 9 member A1: ALDH9A1 (102174989); aldehyde dehydrogenase family 7 member A1: ALDH7A1 (102187125).
  L-Tryptophan => Indolepyruvate. L-Tryptophan + H2O + Oxygen <=> Indolepyruvate + Ammonia + Hydrogen peroxide (R00677, EC 1.4.3.2). Catalysed by L-amino-acid oxidase: 102183203, IL4I1 (102186899).
  L-Formylkynurenine => Formylanthranilate. L-Formylkynurenine + H2O <=> Formylanthranilate + L-Alanine (R03936, EC 3.7.1.3). Catalysed by kynureninase: KYNU.
  Formylanthranilate => Anthranilate. Formylanthranilate + H2O <=> Formate + Anthranilate (R00988, EC 3.5.1.9). Catalysed by arylformamidase: AFMID.
  L-Kynurenine => Anthranilate. L-Kynurenine + H2O <=> Anthranilate + L-Alanine (R00987, EC 3.7.1.3). Catalysed by kynureninase: KYNU.
  L-Kynurenine => 4-(2-Aminophenyl)-2,4-dioxobutanoate. L-Kynurenine + 2-Oxoglutarate <=> 4-(2-Aminophenyl)-2,4-dioxobutanoate + L-Glutamate (R01956, EC 2.6.1.7). Catalysed by kynurenine---oxoglutarate transaminase / cysteine-S-conjugate beta-lyase / glutamine---phenylpyruvate transaminase: KYAT1 (102180605), KYAT3 (102182368); kynurenine/2-aminoadipate aminotransferase: AADAT (102190411).
  3-Hydroxy-L-kynurenine => 4-(2-Amino-3-hydroxyphenyl)-2,4-dioxobutanoate. 3-Hydroxy-L-kynurenine + 2-Oxoglutarate <=> 4-(2-Amino-3-hydroxyphenyl)-2,4-dioxobutanoate + L-Glutamate (R04171, EC 2.6.1.7). Catalysed by kynurenine---oxoglutarate transaminase / cysteine-S-conjugate beta-lyase / glutamine---phenylpyruvate transaminase: KYAT1, KYAT3; kynurenine/2-aminoadipate aminotransferase: AADAT.
  3-Hydroxykynurenamine => 4,8-Dihydroxyquinoline. 3-Hydroxykynurenamine + Oxygen <=> 4,8-Dihydroxyquinoline + Ammonia + Hydrogen peroxide (R04907, EC 1.4.3.4). Catalysed by monoamine oxidase: MAOA (102169371), 102180115, 108633215.
  2-Oxoadipate => Glutaryl-CoA. 2-Oxoadipate + CoA + NAD+ <=> Glutaryl-CoA + CO2 + NADH + H+ (R01933, EC 1.2.1.-). Catalysed by dihydrolipoyl dehydrogenase: DLD (102176387); 2-oxoglutarate dehydrogenase E2 component (dihydrolipoamide succinyltransferase): DLST (102168734); 2-oxoadipate dehydrogenase E1 component: DHTKD1 (102173669).
  Glutaryl-CoA => Crotonoyl-CoA. Glutaryl-CoA + Electron-transferring flavoprotein <=> Crotonoyl-CoA + Reduced electron-transferring flavoprotein + CO2 (R02488, EC 1.3.8.6). Catalysed by glutaryl-CoA dehydrogenase: GCDH (102178259).
  Crotonoyl-CoA => (S)-3-Hydroxybutanoyl-CoA. (S)-3-Hydroxybutanoyl-CoA <=> Crotonoyl-CoA + H2O (R03026, EC 4.2.1.17). Catalysed by enoyl-CoA hydratase: ECHS1 (102185243); enoyl-CoA hydratase / 3-hydroxyacyl-CoA dehydrogenase / 3,2-trans-enoyl-CoA isomerase: EHHADH (102179598); enoyl-CoA hydratase / long-chain 3-hydroxyacyl-CoA dehydrogenase: HADHA (102189046).
  (S)-3-Hydroxybutanoyl-CoA => Acetoacetyl-CoA. (S)-3-Hydroxybutanoyl-CoA + NAD+ <=> Acetoacetyl-CoA + NADH + H+ (R01975, EC 1.1.1.35). Catalysed by 3-hydroxyacyl-CoA dehydrogenase: HADH (102171856); enoyl-CoA hydratase / 3-hydroxyacyl-CoA dehydrogenase / 3,2-trans-enoyl-CoA isomerase: EHHADH.
  Acetoacetyl-CoA => Acetyl-CoA. 2 Acetyl-CoA <=> CoA + Acetoacetyl-CoA (R00238, EC 2.3.1.9). Catalysed by acetyl-CoA C-acetyltransferase: ACAT2 (102171980), ACAT1 (102172372), 102181796.
  5-Hydroxy-L-tryptophan => 5-Hydroxy-N-formylkynurenine. 5-Hydroxy-L-tryptophan + Oxygen <=> 5-Hydroxy-N-formylkynurenine (R02702, EC 1.13.11.52). Catalysed by indoleamine 2,3-dioxygenase: IDO1, IDO2.
  5-Hydroxy-N-formylkynurenine => 5-Hydroxykynurenine. 5-Hydroxy-N-formylkynurenine + H2O <=> 5-Hydroxykynurenine + Formate (R04911, EC 3.5.1.9). Catalysed by arylformamidase: AFMID.
  5-Hydroxykynurenine => 5-Hydroxykynurenamine. 5-Hydroxykynurenamine + CO2 <=> 5-Hydroxykynurenine (R04909, EC 4.1.1.28). Catalysed by aromatic-L-amino-acid/L-tryptophan decarboxylase: DDC.
  5-Hydroxykynurenamine => 4,6-Dihydroxyquinoline. 5-Hydroxykynurenamine + H2O + Oxygen <=> 4,6-Dihydroxyquinoline + Ammonia + Hydrogen peroxide + H2O (R04908, EC 1.4.3.4). Catalysed by monoamine oxidase: MAOA, 102180115, 108633215.
  Serotonin => 5-Hydroxyindoleacetaldehyde. Serotonin + H2O + Oxygen <=> 5-Hydroxyindoleacetaldehyde + Ammonia + Hydrogen peroxide (R02908, EC 1.4.3.4). Catalysed by monoamine oxidase: MAOA, 102180115, 108633215.
  5-Hydroxyindoleacetaldehyde => 5-Hydroxyindoleacetate. 5-Hydroxyindoleacetaldehyde + NAD+ + H2O <=> 5-Hydroxyindoleacetate + H+ + NADH (R04903, EC 1.2.1.3). Catalysed by aldehyde dehydrogenase (NAD+): ALDH16A1, ALDH2, ALDH1B1, ALDH3A2; aldehyde dehydrogenase family 9 member A1: ALDH9A1; aldehyde dehydrogenase family 7 member A1: ALDH7A1.
  5-Hydroxyindoleacetate => 5-Methoxyindoleacetate. S-Adenosyl-L-methionine + 5-Hydroxyindoleacetate <=> S-Adenosyl-L-homocysteine + 5-Methoxyindoleacetate (R04905, EC 2.1.1.4). Catalysed by acetylserotonin O-methyltransferase: ASMT.
  5-Hydroxyindoleacetaldehyde => 5-Hydroxyindoleacetate. 5-Hydroxyindoleacetaldehyde + Oxygen + H2O <=> 5-Hydroxyindoleacetate + Hydrogen peroxide (R04904, EC 1.2.3.1). Catalysed by aldehyde oxidase: 102171556, 102187632, 102188176.
  Serotonin => Formyl-5-hydroxykynurenamine. Serotonin + Oxygen <=> Formyl-5-hydroxykynurenamine (R02909, EC 1.13.11.52). Catalysed by indoleamine 2,3-dioxygenase: IDO1, IDO2.
  Serotonin => N-Methylserotonin. S-Adenosyl-L-methionine + Serotonin <=> S-Adenosyl-L-homocysteine + N-Methylserotonin (R02910, EC 2.1.1.49). Catalysed by methyltransferase: 102186084.
  Melatonin => Formyl-N-acetyl-5-methoxykynurenamine. Melatonin + Oxygen <=> Formyl-N-acetyl-5-methoxykynurenamine (R03628, EC 1.13.11.52). Catalysed by indoleamine 2,3-dioxygenase: IDO1, IDO2.
  Melatonin => 6-Hydroxymelatonin. Melatonin + [Reduced NADPH---hemoprotein reductase] + Oxygen <=> 6-Hydroxymelatonin + [Oxidized NADPH---hemoprotein reductase] + H2O (R03629, EC 1.14.14.1). Catalysed by cytochrome P450 family 1 subfamily A1: CYP1A1 (102170823); cytochrome P450 family 1 subfamily A2: CYP1A2 (102170554); cytochrome P450 family 1 subfamily B1: CYP1B1 (102184252).
  Tryptamine => Indole-3-acetaldehyde. Tryptamine + H2O + Oxygen <=> Indole-3-acetaldehyde + Ammonia + Hydrogen peroxide (R02173, EC 1.4.3.22, 1.4.3.4). Catalysed by monoamine oxidase: MAOA, 102180115, 108633215; diamine oxidase: AOC1 (102177774).
  Tryptamine => N-Methyltryptamine. S-Adenosyl-L-methionine + Tryptamine <=> S-Adenosyl-L-homocysteine + N-Methyltryptamine (R02174, EC 2.1.1.49). Catalysed by methyltransferase: 102186084.

The pathway described above: Tryptophan metabolism - Capra hircus (goat)
KEGG pathway chx00380
Class: Metabolism > Amino acid metabolism

Modules complete in this genome:
  Melatonin biosynthesis, animals, tryptophan => serotonin => melatonin (M00037)
  Tryptophan metabolism, tryptophan => kynurenine => 2-aminomuconate (M00038)
  NAD biosynthesis, tryptophan => quinolinate => NAD (M00912)
